Amino sugar and nucleotide sugar metabolism - Serratia inhibens
KEGG pathway sply00520
Organism: Serratia inhibens (Prokaryotes > Bacteria > Enterobacteria > Serratia)
The steps and any description are KEGG's general ones. This genome's genes are matched to them by orthology.
Class: Metabolism > Carbohydrate metabolism

## UDP-MurNAc biosynthesis, Fru-6P => UDP-MurNAc (module M00995, complete in this genome)
1. D-Fructose 6-phosphate => D-Glucosamine 6-phosphate. L-Glutamine + D-Fructose 6-phosphate <=> L-Glutamate + D-Glucosamine 6-phosphate (R00768, EC 2.6.1.16). Catalysed by glutamine---fructose-6-phosphate transaminase (isomerizing): glmS (Q5A_025505).
2. D-Glucosamine 6-phosphate <=> alpha-D-Glucosamine 1-phosphate. alpha-D-Glucosamine 1-phosphate <=> D-Glucosamine 6-phosphate (R02060, EC 5.4.2.10). Catalysed by phosphoglucosamine mutase: glmM (Q5A_001980).
3. alpha-D-Glucosamine 1-phosphate => N-Acetyl-alpha-D-glucosamine 1-phosphate. Acetyl-CoA + alpha-D-Glucosamine 1-phosphate <=> CoA + N-Acetyl-alpha-D-glucosamine 1-phosphate (R05332, EC 2.3.1.157). Catalysed by bifunctional UDP-N-acetylglucosamine pyrophosphorylase / glucosamine-1-phosphate N-acetyltransferase: glmU (Q5A_025500).
4. N-Acetyl-alpha-D-glucosamine 1-phosphate => UDP-N-acetyl-alpha-D-glucosamine. UTP + N-Acetyl-alpha-D-glucosamine 1-phosphate <=> Diphosphate + UDP-N-acetyl-alpha-D-glucosamine (R00416, EC 2.7.7.23). Catalysed by bifunctional UDP-N-acetylglucosamine pyrophosphorylase / glucosamine-1-phosphate N-acetyltransferase: glmU.
5. UDP-N-acetyl-alpha-D-glucosamine => UDP-N-acetyl-3-(1-carboxyvinyl)-D-glucosamine. Phosphoenolpyruvate + UDP-N-acetyl-alpha-D-glucosamine <=> UDP-N-acetyl-3-(1-carboxyvinyl)-D-glucosamine + Orthophosphate (R00660, EC 2.5.1.7). Catalysed by UDP-N-acetylglucosamine 1-carboxyvinyltransferase: murA (Q5A_022690).
6. UDP-N-acetyl-3-(1-carboxyvinyl)-D-glucosamine => UDP-N-acetylmuramate. UDP-N-acetylmuramate + NAD+ <=> UDP-N-acetyl-3-(1-carboxyvinyl)-D-glucosamine + NADH + H+ (R03191, EC 1.3.1.98). Catalysed by UDP-N-acetylmuramate dehydrogenase: murB (Q5A_001240). Alternatively: UDP-N-acetylmuramate + NADP+ <=> UDP-N-acetyl-3-(1-carboxyvinyl)-D-glucosamine + NADPH + H+ (R03192, EC 1.3.1.98). Catalysed by UDP-N-acetylmuramate dehydrogenase: murB.

## UDP-Glc biosynthesis, Glc => UDP-Glc (module M00549, complete in this genome)
1. alpha-D-Glucose => alpha-D-Glucose 6-phosphate. ATP + alpha-D-Glucose <=> ADP + alpha-D-Glucose 6-phosphate (R01786, EC 2.7.1.2). Catalysed by glucokinase: glk (Q5A_018010).
2. alpha-D-Glucose 6-phosphate <=> D-Glucose 1-phosphate. D-Glucose 1-phosphate <=> alpha-D-Glucose 6-phosphate (R00959, EC 5.4.2.2). Catalysed by phosphoglucomutase: pgm (Q5A_006230).
3. D-Glucose 1-phosphate <=> UDP-glucose. UTP + D-Glucose 1-phosphate <=> Diphosphate + UDP-glucose (R00289, EC 2.7.7.9). Catalysed by UTP--glucose-1-phosphate uridylyltransferase: galU_1 (Q5A_007850), galF (Q5A_007855), galU_2 (Q5A_014130).

## GDP-Man biosynthesis, Fru-6P => GDP-Man (module M01000, complete in this genome)
1. D-Fructose 6-phosphate <=> D-Mannose 6-phosphate. D-Mannose 6-phosphate <=> D-Fructose 6-phosphate (R00772, EC 5.3.1.8). Catalysed by mannose-6-phosphate isomerase: manA (Q5A_011670).
2. D-Mannose 6-phosphate <=> D-Mannose 1-phosphate (R01818, EC 5.4.2.8). Catalysed by phosphomannomutase: algC_1 (Q5A_007940), algC_2 (Q5A_007955).
3. D-Mannose 1-phosphate <=> GDP-mannose. GTP + D-Mannose 1-phosphate <=> Diphosphate + GDP-mannose (R00885, EC 2.7.7.13). Catalysed by mannose-1-phosphate guanylyltransferase: manC1_1 (Q5A_007935), manC1_2 (Q5A_007950).

## UDP-Gal biosynthesis, Gal => UDP-Gal (module M00554, complete in this genome)
1. alpha-D-Galactose => alpha-D-Galactose 1-phosphate. ATP + alpha-D-Galactose <=> ADP + alpha-D-Galactose 1-phosphate (R01092, EC 2.7.1.6). Catalysed by galactokinase: galK (Q5A_006515).
2. alpha-D-Galactose 1-phosphate <=> UDP-alpha-D-galactose. UDP-glucose + alpha-D-Galactose 1-phosphate <=> D-Glucose 1-phosphate + UDP-alpha-D-galactose (R00955, EC 2.7.7.12). Catalysed by UDPglucose--hexose-1-phosphate uridylyltransferase: galT (Q5A_006520).

## UDP-GlcA/GalA biosynthesis, UDP-Glc => UDP-GlcA => UDP-GalA (module M00999, complete in this genome)
1. UDP-glucose => UDP-glucuronate. UDP-glucose + H2O + 2 NAD+ <=> UDP-glucuronate + 2 NADH + 2 H+ (R00286, EC 1.1.1.22). Catalysed by UDPglucose 6-dehydrogenase: tuaD (Q5A_014125).
2. UDP-glucuronate <=> UDP-D-galacturonate (R01385, EC 5.1.3.6). Catalysed by UDP-glucuronate 4-epimerase: wbgU (Q5A_014120).

## Further reactions
1,6-Anhydro-N-acetyl-beta-muramate => N-Acetylmuramic acid 6-phosphate. ATP + 1,6-Anhydro-N-acetyl-beta-muramate + H2O <=> ADP + N-Acetylmuramic acid 6-phosphate (R12755, EC 2.7.1.170). Catalysed by anhydro-N-acetylmuramic acid kinase: anmK (Q5A_011305).
N-Acetyl-D-glucosamine => N-Acetyl-D-glucosamine 6-phosphate. ATP + N-Acetyl-D-glucosamine <=> ADP + N-Acetyl-D-glucosamine 6-phosphate (R01201, EC 2.7.1.59). Catalysed by N-acetylglucosamine kinase: nagK (Q5A_010055).
UDP-glucose <=> UDP-alpha-D-galactose (R00291, EC 5.1.3.2). Catalysed by UDP-glucose 4-epimerase: galE_3 (Q5A_007945), galE_1 (Q5A_005395), galE_2 (Q5A_006190).
D-Glucosamine 6-phosphate => D-Fructose 6-phosphate. D-Glucosamine 6-phosphate + H2O <=> D-Fructose 6-phosphate + Ammonia (R00765, EC 3.5.99.6). Catalysed by glucosamine-6-phosphate deaminase: nagB (Q5A_006155).
UDP-N-acetyl-alpha-D-glucosamine <=> UDP-N-acetyl-D-mannosamine (R00420, EC 5.1.3.14). Catalysed by UDP-N-acetylglucosamine 2-epimerase (non-hydrolysing): wecB (Q5A_000690).
Chitin => N-Acetyl-D-glucosamine. Chitin + H2O <=> N-Acetyl-D-glucosamine + Chitin (R01206, EC 3.2.1.14). Catalysed by chitinase: chiA (Q5A_000560), chiD (Q5A_006135), chiA1 (Q5A_014220), chiB (Q5A_018380).
N-Acetyl-D-glucosamine 6-phosphate => D-Glucosamine 6-phosphate. N-Acetyl-D-glucosamine 6-phosphate + H2O <=> D-Glucosamine 6-phosphate + Acetate (R02059, EC 3.5.1.25). Catalysed by N-acetylglucosamine-6-phosphate deacetylase: nagA (Q5A_006150).
N-Acetyl-D-glucosamine => N-Acetyl-D-glucosamine 6-phosphate. Protein N(pi)-phospho-L-histidine + N-Acetyl-D-glucosamine <=> Protein histidine + N-Acetyl-D-glucosamine 6-phosphate (R05199, EC 2.7.1.193). Catalysed by sugar PTS system EIIA component: crr (Q5A_018245); N-acetylglucosamine PTS system EIICBA or EIICB component: ptsG_1 (Q5A_006160).
Chitin => Chitobiose. Chitin + H2O <=> Chitobiose + Chitin (R02334, EC 3.2.1.14). Catalysed by chitinase: chiA, chiD, chiA1, chiB.
Chitobiose => N-Acetyl-D-glucosamine. Chitobiose + H2O <=> 2 N-Acetyl-D-glucosamine (R00022, EC 3.2.1.52). Catalysed by beta-N-acetylhexosaminidase: nagZ (Q5A_009615); hexosaminidase: chb (Q5A_006180).
N-Acetylmuramic acid 6-phosphate <=> N-Acetyl-D-glucosamine 6-phosphate. (R)-Lactate + N-Acetyl-D-glucosamine 6-phosphate <=> N-Acetylmuramic acid 6-phosphate + H2O (R08555, EC 4.2.1.126). Catalysed by N-acetylmuramic acid 6-phosphate etherase: murQ (Q5A_019315).
N-Acetylmuramate => N-Acetylmuramic acid 6-phosphate. N-Acetylmuramate + Protein N(pi)-phospho-L-histidine <=> N-Acetylmuramic acid 6-phosphate + Protein histidine (R08559, EC 2.7.1.192). Catalysed by sugar PTS system EIIA component: crr.
alpha-D-Glucose 6-phosphate <=> beta-D-Fructose 6-phosphate (R02740, EC 5.3.1.9). Catalysed by glucose-6-phosphate isomerase: pgi (Q5A_023335).
alpha-D-Glucose 6-phosphate <=> D-Fructose 6-phosphate (R13199, EC 5.3.1.9). Catalysed by glucose-6-phosphate isomerase: pgi.
D-Glucose 1-phosphate <=> ADP-glucose. ATP + D-Glucose 1-phosphate <=> Diphosphate + ADP-glucose (R00948, EC 2.7.7.27). Catalysed by glucose-1-phosphate adenylyltransferase: glgC (Q5A_024180).
1,4-beta-D-Xylan => D-Xylose. D-Xylose + 1,4-beta-D-Xylan <=> 1,4-beta-D-Xylan + H2O (R01433, EC 3.2.1.37). Catalysed by xylan 1,4-beta-xylosidase: xynB (Q5A_011455).
D-Mannose => D-Mannose 6-phosphate. Protein N(pi)-phospho-L-histidine + D-Mannose <=> Protein histidine + D-Mannose 6-phosphate (R02630, EC 2.7.1.191). Catalysed by mannose PTS system EIIAB component: manX (Q5A_014735); mannose PTS system EIIC component: manY (Q5A_014740); mannose PTS system EIID component: manZ (Q5A_014745).
D-Fructose => D-Fructose 6-phosphate. ATP + D-Fructose <=> ADP + D-Fructose 6-phosphate (R00760, EC 2.7.1.4). Catalysed by fructokinase: mak (Q5A_004720), kdgK_2 (Q5A_022060).
D-Glucose => alpha-D-Glucose 6-phosphate. Protein N(pi)-phospho-L-histidine + D-Glucose <=> Protein histidine + alpha-D-Glucose 6-phosphate (R02738, EC 2.7.1.199). Catalysed by sugar PTS system EIIA component: crr; glucose PTS system EIICB or EIICBA component: ptsG_2 (Q5A_009490); maltose/glucose PTS system EIICB component: malX (Q5A_011625), malP_3 (Q5A_019125).

## Other genes on the map
wbpA (Q5A_000695): UDP-N-acetyl-D-glucosamine 6-dehydrogenase [K02472; EC 1.1.1.336]
arnA (Q5A_010900): Bifunctional polymyxin resistance protein ArnA [K10011; EC 2.1.2.13, 1.1.1.305]
arnB (Q5A_010890): UDP-4-amino-4-deoxy-L-arabinose--oxoglutarate aminotransferase [K07806; EC 2.6.1.87]
arnC (Q5A_010895): Undecaprenyl-phosphate 4-deoxy-4-formamido-L-arabinose transferase [K10012; EC 2.4.2.53]
arnD (Q5A_010905): putative 4-deoxy-4-formamido-L-arabinose-phosphoundecaprenol deformylase ArnD [K13014; EC 3.5.1.-]
gmd (Q5A_007980): GDP-mannose 4,6-dehydratase [K01711; EC 4.2.1.47]
tld (Q5A_007985): GDP-6-deoxy-D-talose 4-dehydrogenase [K22252; EC 1.1.1.135]

## Compounds on the reference map, across all species
UDP-glucose; D-Glucose; UDP-N-acetyl-alpha-D-glucosamine; UDP-alpha-D-galactose; D-Fructose 6-phosphate; D-Fructose; GDP-mannose; D-Glucose 1-phosphate; CMP-N-acetylneuraminate; N-Acetyl-D-glucosamine; D-Mannose; UDP-glucuronate; D-Xylose; UDP-D-xylose; D-Glucuronate; UDP-N-acetyl-D-galactosamine; D-Arabinose; L-Arabinose; alpha-D-Glucose; N-Acetylneuraminate; D-Mannose 6-phosphate; GDP-L-fucose; D-Glucosamine; D-Galacturonate; D-Glucosamine 6-phosphate; N-Acetyl-D-glucosamine 6-phosphate; GDP-glucose; alpha-D-Galactose 1-phosphate; Chitin; ADP-glucose; CDP-glucose; UDP-D-galacturonate; D-Mannose 1-phosphate; N-Acetyl-D-mannosamine; alpha-D-Glucose 6-phosphate; Pectin; Chitosan; UDP-L-arabinose; GDP-D-mannuronate; alpha-D-Galactose; Ferricytochrome b5; Ferrocytochrome b5; L-Fucose; UDP-N-acetylmuramate; N-Acetyl-D-galactosamine; UDP-N-acetyl-D-mannosamine; CDP-4-dehydro-6-deoxy-D-glucose; GDP-4-dehydro-6-deoxy-D-mannose; UDP-apiose; Chitobiose; CDP-abequose; UDP-L-rhamnose; GDP-L-galactose; 1,4-beta-D-Xylan; Arabinan; N-Acetylmuramate; GDP-6-deoxy-D-talose; L-Fucose 1-phosphate; GDP-6-deoxy-D-mannose; N-Glycoloyl-neuraminate; CDP-3,6-dideoxy-D-glucose; CDP-3,6-dideoxy-D-mannose; CMP-N-glycoloylneuraminate; UDP-alpha-D-galactofuranose; beta-L-Arabinose 1-phosphate; 1-Phospho-alpha-D-galacturonate; UDP-4-dehydro-6-deoxy-D-glucose; N-Acetyl-D-mannosamine 6-phosphate; CDP-4-dehydro-3,6-dideoxy-D-glucose; N-Acetyl-alpha-D-glucosamine 1-phosphate; UDP-N-acetyl-2-amino-2-deoxy-D-glucuronate; UDP-2-acetamido-4-dehydro-2,6-dideoxyglucose; UDP-2-acetamido-4-amino-2,4,6-trideoxy-alpha-D-glucose; UDP-N-acetyl-3-(1-carboxyvinyl)-D-glucosamine; D-Glucuronate 1-phosphate; D-Glucosaminide; alpha-D-Glucosamine 1-phosphate; UDP-N-acetyl-D-mannosaminouronate; N-Acetylneuraminate 9-phosphate; D-Galactosamine 6-phosphate; UDP-6-sulfoquinovose; UDP-N-acetyl-D-galactosaminuronic acid; GDP-L-gulose; UDP-L-Ara4N; UDP-L-Ara4FN; UDP-L-Ara4O; Undecaprenyl phosphate alpha-L-Ara4FN; Undecaprenyl phosphate alpha-L-Ara4N; alpha-D-Arabinopyranose 1-phosphate; N-Acetylmuramic acid 6-phosphate; GDP-D-arabinopyranose; CDP-4-dehydro-3,6-dideoxy-D-glucose epimer; CDP-ascarylose; UDP-4-keto-rhamnose; N-Acetyl-alpha-D-galactosamine 1-phosphate; UDP-L-arabinofuranose; UDP-2,3-diacetamido-2,3-dideoxy-alpha-D-glucuronate; UDP-2,3-diacetamido-2,3-dideoxy-alpha-D-mannuronate; 1,6-Anhydro-N-acetyl-beta-muramate; UDP-2-acetamido-2,6-dideoxy-beta-L-arabino-hexos-4-ulose; UDP-4-amino-4,6-dideoxy-N-acetyl-beta-L-altrosamine; UDP-2,4-bis(acetamido)-2,4,6-trideoxy-beta-L-altropyranose; 2,4-Bis(acetamido)-2,4,6-trideoxy-beta-L-altropyranose; Pseudaminic acid; CMP-pseudaminic acid; UDP-N,N'-diacetylbacillosamine; UDP-2-acetamido-3-amino-2,3-dideoxy-alpha-D-glucuronate; UDP-2-acetamido-2-deoxy-alpha-D-ribo-hex-3-uluronate; N,N'-Diacetyllegionaminate; CMP-N,N'-diacetyllegionaminate; 2,4-Diacetamido-2,4,6-trideoxy-D-mannopyranose; GDP-4-amino-4,6-dideoxy-alpha-D-mannose; GDP-4-acetamido-4,6-dideoxy-alpha-D-mannose; 3-Deoxy-D-glycero-D-galacto-non-2-ulopyranosonate; N-Acetylmuramic acid alpha-1-phosphate; 3-Deoxy-D-glycero-D-galacto-non-2-ulopyranosonate 9-phosphate; CMP-3-deoxy-D-glycero-D-galacto-non-2-ulopyranosonate; alpha-D-Galactosamine 1-phosphate; UDP-N-acetyl-alpha-D-xylosamine

## Modules complete in this genome
UDP-Glc biosynthesis, Glc => UDP-Glc (M00549)
UDP-Gal biosynthesis, Gal => UDP-Gal (M00554)
UDP-GlcNAc biosynthesis, prokaryotes, Fru-6P => UDP-GlcNAc (M00909)
UDP-MurNAc biosynthesis, Fru-6P => UDP-MurNAc (M00995)
UDP-GlcA/GalA biosynthesis, UDP-Glc => UDP-GlcA => UDP-GalA (M00999)
GDP-Man biosynthesis, Fru-6P => GDP-Man (M01000)

## Related pathways
Glycolysis / Gluconeogenesis; Pentose and glucuronate interconversions; Fructose and mannose metabolism; Galactose metabolism; Ascorbate and aldarate metabolism; Starch and sucrose metabolism; Polyketide sugar unit biosynthesis; Acarbose and validamycin biosynthesis; Lipopolysaccharide biosynthesis; Peptidoglycan biosynthesis
